# Parkinson disease - Leptonychotes weddellii (Weddell seal)
KEGG pathway lww05012
Organism: Leptonychotes weddellii (Weddell seal) (Eukaryotes > Animals > Mammals > Carnivora)
Genes are placed on KEGG's reference pathway by orthology. The organism may not use every step.
Class: Human Diseases > Neurodegenerative disease

Parkinson disease (PD) is a progressive neurodegenerative movement disorder that results primarily from the death of dopaminergic (DA) neurons in the substantia nigra pars compacta (SNc). Both environmental factors and mutations in familial PD-linked genes such as SNCA, Parkin, DJ-1, PINK1 and LRRK2 are associated with PD pathogenesis. These pathogenic mutations and environmental factors are known to cause disease due to oxidative stress, intracellular Ca2+ homeostasis impairment, mitochondrial dysfunctions and altered protein handling compromising key roles of DA neuronal function and survival. The demise of DA neurons located in the SNc leads to a drop in the dopaminergic input to the striatum, which is hypothesized to impede movement by inducing hypo and hyper activity in striatal spiny projection neurons (SPNs) of the direct (dSPNs) and indirect (iSPNs) pathways in the basal ganglia, respectively.

Interactions and regulation (reference wiring, genes placed by orthology)
  Key: -> activation, -| inhibition, => induced expression, =| repressed expression, --- binding, -+- dissociation, ..> indirect effect, -/- lost interaction, ... state change.
  UBA1/UBA7 --- UBA52 group (UBA52, UBB, 102750242 [RP-L40e], 102744067 [RP-L40e], 102731169 [RP-L40e], 102728200 [RP-S27Ae], 102746862 [RP-S27Ae], 102747337 [RP-S27Ae], 102746286 [RP-S27Ae])
  UBE2L3/UBE2L6/102728823 [UBE2L3] --- UBA52 group
  UBA52 group --- UBA52 group
  SNCA -| the complex of PSMA6 group (PSMA6, PSMA2, PSMA4, PSMA7, PSMA8, PSMA5, PSMA1, PSMA3, PSMB6, PSMB7, PSMB3, PSMB2, PSMB5, PSMB1, PSMB4, 102735057 [PSMA1], 102750967 [PSMB7], 102729420 [PSMB5]) + PSMC2 group (PSMC2, PSMC1, PSMC4, PSMC6, PSMC3, PSMC5, PSMD2, PSMD1, PSMD3, PSMD9, PSMD12, PSMD11, PSMD6, PSMD7, PSMD13, PSMD4, PSMD14, PSMD8, ADRM1, SEM1, 102733587 [PSMC6], 102730851 [PSMC3], 102738844 [PSMC3], 102737946 [PSMD12])
  SNCA -| HSPA5
  HSPA5 -| ATF6; EIF2AK3
  ATF6 => DDIT3
  EIF2AK3 -> EIF2S1
  EIF2S1 -> ATF4
  ATF4 => DDIT3
  3',5'-Cyclic AMP -> PRKACA/PRKACB
  Adenosine -> ADORA2A
  ADORA2A -> GNAL/102743109 [GNAS]/102742813 [GNAS]
  Calcium cation -> CALML4 group (CALML4, CALM3, CALM2, CALML6, CALM1, CALML5, 102738071 [CALM], 102736921 [CALM], 102738351 [CALM], 102736922 [CALM], 102750042 [CALM], 102726108 [CALM])
  CALML4 group -> CAMK2A group (CAMK2A, CAMK2G, CAMK2D, CAMK2B)
  CAMK2A group -> MAPT (phosphorylation)
  PLCG1 -> D-myo-Inositol 1,4,5-trisphosphate; Diacylglycerol
  D-myo-Inositol 1,4,5-trisphosphate -> ITPR1/ITPR2/ITPR3
  ITPR1/ITPR2/ITPR3 -> Calcium cation
  SNCA -/- TH
  Dopamine -/- DRD2; DRD1
  DRD2 -/- GNAI3/GNAI1/GNAI2
  DRD1 -/- GNAL/102743109 [GNAS]/102742813 [GNAS]
  SNCA -| SLC18A1
  3',5'-Cyclic AMP -/- PRKACA/PRKACB
  Rotenone -| ND1 group (ND1, ND2, ND3, ND4, ND4L, ND5, ND6, NDUFV1, NDUFV2, NDUFV3, NDUFA2, NDUFA3, COXFA4, COXFA4L2, NDUFA5, NDUFA6, NDUFA8, NDUFA9, NDUFA10, NDUFAB1, NDUFA11, NDUFA12, NDUFA13, NDUFB2, NDUFB3, NDUFB4, NDUFB5, NDUFB6, NDUFB7, NDUFB8, NDUFB9, NDUFB10, NDUFB11, NDUFS1, NDUFS2, NDUFS4, NDUFS5, NDUFS6, NDUFS7, NDUFS8, NDUFC1, NDUFC2, 102750788 [NDUFV3], 102729606 [NDUFA1], 102738817 [NDUFA4], 102730680 [NDUFA4], 102736299 [NDUFA5], 102750335 [NDUFA5], 102725676 [NDUFA8], 102729262 [NDUFB2], 102729898 [NDUFS3], 102747789 [NDUFS5], 102729172 [NDUFS5], 102730433 [NDUFS5], 102739155 [NDUFS6])
  Manganese -| SDHA group (SDHA, SDHB, SDHC, SDHD, 102727267 [SDHC])
  1-Methyl-4-phenylpyridinium -| ND1 group
  PINK1 -| ND1 group
  SNCA -| ND1 group
  Calcium cation -> VDAC1 group (VDAC1, SLC25A5, SLC25A6, SLC25A4, SLC25A31, PPIF, VDAC2, VDAC3, 102751218 [VDAC1])
  VDAC1 group -> CYCS/102725978 [CYC]/102726669 [CYC]
  CYCS/102725978 [CYC]/102726669 [CYC] -> CASP9
  CASP9 -> CASP3
  TRAP1 -| CYCS/102725978 [CYC]/102726669 [CYC]
  PINK1 -/- HTRA2
  HTRA2 -| CYCS/102725978 [CYC]/102726669 [CYC]
  APAF1 -> CASP9
  Maneb -| UQCRFS1 group (UQCRFS1, CYTB, CYC1, UQCRC1, UQCRC2, UQCRQ, UQCR10, UQCR11, 115939220 [QCR6], 102735630 [QCR6], 102737931 [QCR7], 102738291 [QCR7])
  PARK7 -/- BCL2L1
  BCL2L1 -/- BAX
  BAX -> CYCS/102725978 [CYC]/102726669 [CYC]
  SNCA -| KIF5A group (KIF5A, KIF5C, KIF5B, KLC3, KLC4, KLC1, KLC2)
  TUBA8 group (TUBA8, TUBA4A, TUBAL3, 102743405 [TUBA], 102731290 [TUBA], 102739419 [TUBA], 102739727 [TUBA], 102742040 [TUBA], 102729798 [TUBA]) --- TUBB3 group (TUBB3, TUBB1, TUBB, TUBB4A, TUBB2B, TUBB4B, TUBB6, 102725609 [TUBB], 102742056 [TUBB])
  Reactive oxygen species -| KEAP1; TXN/TXN2/102736343 [TXN]
  TXN/TXN2/102736343 [TXN] -| the complex of DAXX + MAP3K5
  the complex of DAXX + MAP3K5 -> MAPK8/MAPK10
  KEAP1 -| NFE2L2
  NFE2L2 => TXN/TXN2/102736343 [TXN]
  DAXX -/- PARK7; TP53
  PARK7 -/- the complex of DAXX + MAP3K5; NFE2L2; TP53
  TP53 => DUSP1

Genes
  ADORA2A (102739170): adenosine receptor A2a [K04266]
  GNAL (102738541): guanine nucleotide-binding protein G(olf) subunit alpha [K04633]
  102743109: guanine nucleotide-binding protein G(s) subunit alpha [K04632]
  102742813: guanine nucleotide-binding protein G(s) subunit alpha [K04632]
  DRD2 (102744630): D(2) dopamine receptor [K04145]
  GNAI3 (102750373): guanine nucleotide-binding protein G(i) subunit alpha [K04630]
  GNAI1 (102726697): guanine nucleotide-binding protein G(i) subunit alpha-1 isoform X1 [K04630]
  GNAI2 (102749575): guanine nucleotide-binding protein G(i) subunit alpha-2 [K04630]
  PRKACA (102735449): cAMP-dependent protein kinase catalytic subunit alpha isoform X1 [K04345; EC 2.7.11.11]
  PRKACB (102729236): cAMP-dependent protein kinase catalytic subunit beta isoform X1 [K04345; EC 2.7.11.11]
  DRD1 (102733361): D(1A) dopamine receptor [K04144]
  UBA1 (102729718): ubiquitin-like modifier-activating enzyme 1 [K03178; EC 6.2.1.45]
  UBA7 (102744843): ubiquitin-like modifier-activating enzyme 7 isoform X1 [K10698; EC 6.2.1.45]
  UBA52 (102727149): ubiquitin-60S ribosomal protein L40 [K02927]
  102750242: ubiquitin-like [K02927]
  102744067: ubiquitin-60S ribosomal protein L40-like [K02927]
  102731169: ubiquitin-like [K02927]
  102728200: ubiquitin-40S ribosomal protein S27a-like [K02977]
  102746862: ubiquitin-40S ribosomal protein S27a [K02977]
  102747337: ubiquitin-40S ribosomal protein S27a-like [K02977]
  102746286: ubiquitin-40S ribosomal protein S27a isoform X1 [K02977]
  UBB (102750322): polyubiquitin-B [K08770]
  102728823: ubiquitin-conjugating enzyme E2 L3-like isoform X1 [K04552; EC 2.3.2.23]
  UBE2L3 (102725729): ubiquitin-conjugating enzyme E2 L3 isoform X2 [K04552; EC 2.3.2.23]
  UBE2L6 (102730191): ubiquitin/ISG15-conjugating enzyme E2 L6 isoform X1 [K04553; EC 2.3.2.23]
  UBE2J2 (102728001): ubiquitin-conjugating enzyme E2 J2 [K04554; EC 2.3.2.23]
  UBE2J1 (102731664): ubiquitin-conjugating enzyme E2 J1 [K10578; EC 2.3.2.23]
  UBE2G2 (102736708): LOW QUALITY PROTEIN: ubiquitin-conjugating enzyme E2 G2 [K04555; EC 2.3.2.23]
  UBE2G1 (102729191): ubiquitin-conjugating enzyme E2 G1 [K10575; EC 2.3.2.23]
  SNCA (102749986): alpha-synuclein [K04528]
  GPR37 (102733230): prosaposin receptor GPR37 [K04243]
  SEPTIN5 (102749420): septin-5 isoform X2 [K04557]
  SNCAIP (102748615): synphilin-1 isoform X1 [K04558]
  PSMA6 (102726186): proteasome subunit alpha type-6 [K02730; EC 3.4.25.1]
  PSMA2 (102742178): proteasome subunit alpha type-2 [K02726; EC 3.4.25.1]
  PSMA4 (102728697): proteasome subunit alpha type-4 [K02728; EC 3.4.25.1]
  PSMA7 (102726327): proteasome subunit alpha type-7 [K02731; EC 3.4.25.1]
  PSMA8 (102732016): proteasome subunit alpha-type 8 [K02731; EC 3.4.25.1]
  PSMA5 (102731846): proteasome subunit alpha type-5 [K02729; EC 3.4.25.1]
  PSMA1 (102744679): proteasome subunit alpha type-1 [K02725; EC 3.4.25.1]
  102735057: LOW QUALITY PROTEIN: proteasome subunit alpha type-1-like [K02725; EC 3.4.25.1]
  PSMA3 (102733407): proteasome subunit alpha type-3 [K02727; EC 3.4.25.1]
  PSMB6 (102726024): proteasome subunit beta type-6 [K02738; EC 3.4.25.1]
  102750967: proteasome subunit beta type-7 [K02739; EC 3.4.25.1]
  PSMB7 (102743780): proteasome subunit beta type-7 [K02739; EC 3.4.25.1]
  PSMB3 (102738606): proteasome subunit beta type-3 [K02735; EC 3.4.25.1]
  PSMB2 (102750232): proteasome subunit beta type-2 isoform X1 [K02734; EC 3.4.25.1]
  PSMB5 (102734216): proteasome subunit beta type-5 [K02737; EC 3.4.25.1]
  102729420: LOW QUALITY PROTEIN: proteasome subunit beta type-5-like [K02737; EC 3.4.25.1]
  PSMB1 (102732367): proteasome subunit beta type-1 [K02732; EC 3.4.25.1]
  PSMB4 (102741625): proteasome subunit beta type-4 [K02736; EC 3.4.25.1]
  PSMC2 (102738766): 26S proteasome regulatory subunit 7 [K03061]
  PSMC1 (102735127): 26S proteasome regulatory subunit 4 [K03062]
  PSMC4 (102742710): 26S proteasome regulatory subunit 6B [K03063]
  102733587: LOW QUALITY PROTEIN: 26S proteasome regulatory subunit 10B-like [K03064]
  PSMC6 (102734962): 26S proteasome regulatory subunit 10B [K03064]
  102730851: 26S proteasome regulatory subunit 6A-like [K03065]
  102738844: LOW QUALITY PROTEIN: 26S proteasome regulatory subunit 6A-like [K03065]
  PSMC3 (102744184): 26S proteasome regulatory subunit 6A [K03065]
  PSMC5 (102740490): 26S proteasome regulatory subunit 8 isoform X1 [K03066]
  PSMD2 (102729219): 26S proteasome non-ATPase regulatory subunit 2 isoform X2 [K03028]
  PSMD1 (102726381): 26S proteasome non-ATPase regulatory subunit 1 [K03032]
  PSMD3 (102732142): 26S proteasome non-ATPase regulatory subunit 3 [K03033]
  PSMD9 (102743539): 26S proteasome non-ATPase regulatory subunit 9 isoform X1 [K06693]
  102737946: LOW QUALITY PROTEIN: 26S proteasome non-ATPase regulatory subunit 12-like [K03035]
  PSMD12 (102733625): 26S proteasome non-ATPase regulatory subunit 12 [K03035]
  PSMD11 (102727443): 26S proteasome non-ATPase regulatory subunit 11 isoform X1 [K03036]
  PSMD6 (102734157): 26S proteasome non-ATPase regulatory subunit 6 [K03037]
  PSMD7 (102730277): 26S proteasome non-ATPase regulatory subunit 7 [K03038]
  PSMD13 (102745794): 26S proteasome non-ATPase regulatory subunit 13 [K03039]
  PSMD4 (102738935): 26S proteasome non-ATPase regulatory subunit 4 isoform X1 [K03029]
  PSMD14 (102742786): 26S proteasome non-ATPase regulatory subunit 14 isoform X1 [K03030]
  PSMD8 (102728548): LOW QUALITY PROTEIN: 26S proteasome non-ATPase regulatory subunit 8 [K03031]
  ADRM1 (102727548): proteasomal ubiquitin receptor ADRM1 [K06691]
  SEM1 (102746580): 26S proteasome complex subunit SEM1 [K10881]
  UCHL1 (102739984): ubiquitin carboxyl-terminal hydrolase isozyme L1 [K05611; EC 3.4.19.12]
  CALML4 (102730620): LOW QUALITY PROTEIN: calmodulin-like protein 4 [K02183]
  102738071: calmodulin-like [K02183]
  102736921: calmodulin-like [K02183]
  CALM3 (102731712): calmodulin-3 [K02183]
  102738351: calmodulin-like [K02183]
  102736922: calmodulin-like [K02183]
  CALM2 (102738889): calmodulin-2 [K02183]
  CALML6 (102732458): calmodulin-like protein 6 [K02183]
  CALM1 (102735924): calmodulin-1 [K02183]
  CALML5 (102726280): calmodulin-like protein 5 [K02183]
  102750042: calmodulin-like protein 3 [K02183]
  102726108: calmodulin-like [K02183]
  CAMK2A (102734245): calcium/calmodulin-dependent protein kinase type II subunit alpha isoform X1 [K04515; EC 2.7.11.17]
  CAMK2G (102726493): calcium/calmodulin-dependent protein kinase type II subunit gamma [K04515; EC 2.7.11.17]
  CAMK2D (102743812): calcium/calmodulin-dependent protein kinase type II subunit delta [K04515; EC 2.7.11.17]
  CAMK2B (102732377): calcium/calmodulin-dependent protein kinase type II subunit beta [K04515; EC 2.7.11.17]
  MAPT (102736771): microtubule-associated protein tau isoform X7 [K04380]
  RYR3 (102732355): ryanodine receptor 3 [K04963]
  ITPR1 (102739407): inositol 1,4,5-trisphosphate receptor type 1 [K04958]
  ITPR2 (102735685): inositol 1,4,5-trisphosphate receptor type 2 [K04959]
  ITPR3 (102745629): inositol 1,4,5-trisphosphate receptor type 3 [K04960]
  PLCG1 (102727444): 1-phosphatidylinositol 4,5-bisphosphate phosphodiesterase gamma-1 [K01116; EC 3.1.4.11]
  HSPA5 (102744669): endoplasmic reticulum chaperone BiP [K09490; EC 5.6.1.10]
  ATF6 (102738896): cyclic AMP-dependent transcription factor ATF-6 alpha [K09054]
  DDIT3 (102740266): DNA damage-inducible transcript 3 protein [K04452]
  XBP1 (102741207): LOW QUALITY PROTEIN: X-box-binding protein 1 [K09027]
  EIF2AK3 (102733786): eukaryotic translation initiation factor 2-alpha kinase 3 [K08860; EC 2.7.11.1]
  EIF2S1 (102735186): eukaryotic translation initiation factor 2 subunit 1 [K03237]
  ATF4 (102744591): cyclic AMP-dependent transcription factor ATF-4 [K04374]
  TH (102748225): tyrosine 3-monooxygenase [K00501; EC 1.14.16.2]
  MAOB (102745259): amine oxidase [flavin-containing] B [K00274; EC 1.4.3.4]
  102745568: amine oxidase [flavin-containing] A [K00274; EC 1.4.3.4]
  SLC6A3 (102748609): sodium-dependent dopamine transporter [K05036]
  SLC18A1 (102729274): chromaffin granule amine transporter isoform X1 [K08155]
  SLC11A2 (102726791): natural resistance-associated macrophage protein 2 [K21398]
  SLC39A2 (102747939): zinc transporter ZIP2 isoform X1 [K14709]
  SLC39A1 (102744867): zinc transporter ZIP1 [K14709]
  SLC39A3 (102744060): zinc transporter ZIP3 [K14709]
  SLC39A4 (102740733): zinc transporter ZIP4 isoform X1 [K14710]
  SLC39A5 (102736284): zinc transporter ZIP5 isoform X1 [K14711]
  SLC39A6 (102750836): zinc transporter ZIP6 [K14712]
  SLC39A7 (102725917): zinc transporter SLC39A7 [K14713]
  SLC39A8 (102738324): zinc transporter ZIP8 [K14714]
  SLC39A9 (102739692): zinc transporter ZIP9 isoform X2 [K14715]
  SLC39A10 (102725899): zinc transporter ZIP10 [K14716]
  SLC39A11 (102746883): zinc transporter ZIP11 [K14717]
  102733653: zinc transporter ZIP11-like [K14717]
  SLC39A12 (102737561): zinc transporter ZIP12 [K14718]
  SLC39A13 (102744489): zinc transporter ZIP13 isoform X1 [K14719]
  SLC39A14 (102737634): zinc transporter ZIP14 isoform X2 [K14720]
  ND1 (4355832): NADH dehydrogenase subunit 1 [K03878; EC 7.1.1.2]
  ND2 (4355833): NADH dehydrogenase subunit 2 [K03879; EC 7.1.1.2]
  ND3 (4355834): NADH dehydrogenase subunit 3 [K03880; EC 7.1.1.2]
  ND4 (4355835): NADH dehydrogenase subunit 4 [K03881; EC 7.1.1.2]
  ND4L (4355836): NADH dehydrogenase subunit 4L [K03882; EC 7.1.1.2]
  ND5 (4355837): NADH dehydrogenase subunit 5 [K03883; EC 7.1.1.2]
  ND6 (4355838): NADH dehydrogenase subunit 6 [K03884; EC 7.1.1.2]
  NDUFV1 (102730280): NADH dehydrogenase [ubiquinone] flavoprotein 1, mitochondrial [K03942; EC 7.1.1.2]
  NDUFV2 (102741816): NADH dehydrogenase [ubiquinone] flavoprotein 2, mitochondrial isoform X1 [K03943; EC 7.1.1.2]
  NDUFV3 (102739777): serine/arginine repetitive matrix protein 2-like isoform X1 [K03944]
  102750788: serine/arginine repetitive matrix protein 2-like [K03944]
  102729606: NADH dehydrogenase [ubiquinone] 1 alpha subcomplex subunit 1 [K03945]
  NDUFA2 (102732855): NADH dehydrogenase [ubiquinone] 1 alpha subcomplex subunit 2 [K03946]
  NDUFA3 (102737691): NADH dehydrogenase [ubiquinone] 1 alpha subcomplex subunit 3 [K03947]
  COXFA4 (102741154): cytochrome c oxidase subunit NDUFA4 [K03948]
  102738817: cytochrome c oxidase subunit NDUFA4 [K03948]
  102730680: cytochrome c oxidase subunit NDUFA4 [K03948]
  COXFA4L2 (102726008): NADH dehydrogenase [ubiquinone] 1 alpha subcomplex subunit 4-like 2 [K03948]
  102736299: NADH dehydrogenase [ubiquinone] 1 alpha subcomplex subunit 5-like isoform X1 [K03949]
  102750335: NADH dehydrogenase [ubiquinone] 1 alpha subcomplex subunit 5-like [K03949]
  NDUFA5 (102734122): NADH dehydrogenase [ubiquinone] 1 alpha subcomplex subunit 5 isoform X1 [K03949]
  NDUFA6 (102739680): NADH dehydrogenase [ubiquinone] 1 alpha subcomplex subunit 6 [K03950]
  NDUFA8 (102748935): NADH dehydrogenase [ubiquinone] 1 alpha subcomplex subunit 8-like [K03952]
  102725676: NADH dehydrogenase [ubiquinone] 1 alpha subcomplex subunit 8 [K03952]
  NDUFA9 (102739508): NADH dehydrogenase [ubiquinone] 1 alpha subcomplex subunit 9, mitochondrial [K03953]
  NDUFA10 (102737532): NADH dehydrogenase [ubiquinone] 1 alpha subcomplex subunit 10, mitochondrial [K03954]
  NDUFAB1 (102736337): acyl carrier protein, mitochondrial [K03955]
  NDUFA11 (102745837): NADH dehydrogenase [ubiquinone] 1 alpha subcomplex subunit 11 [K03956]
  NDUFA12 (102736701): NADH dehydrogenase [ubiquinone] 1 alpha subcomplex subunit 12 [K11352]
  NDUFA13 (102735213): NADH dehydrogenase [ubiquinone] 1 alpha subcomplex subunit 13 [K11353]
  102729262: LOW QUALITY PROTEIN: NADH dehydrogenase [ubiquinone] 1 beta subcomplex subunit 2, mitochondrial-like [K03958]
  NDUFB2 (102748548): NADH dehydrogenase [ubiquinone] 1 beta subcomplex subunit 2, mitochondrial [K03958]
  NDUFB3 (102744463): NADH dehydrogenase [ubiquinone] 1 beta subcomplex subunit 3 [K03959]
  NDUFB4 (102750139): NADH dehydrogenase [ubiquinone] 1 beta subcomplex subunit 4 [K03960]
  NDUFB5 (102735313): NADH dehydrogenase [ubiquinone] 1 beta subcomplex subunit 5, mitochondrial [K03961]
  NDUFB6 (102728558): NADH dehydrogenase [ubiquinone] 1 beta subcomplex subunit 6 [K03962]
  NDUFB7 (102741696): NADH dehydrogenase [ubiquinone] 1 beta subcomplex subunit 7 [K03963]
  NDUFB8 (102743373): NADH dehydrogenase [ubiquinone] 1 beta subcomplex subunit 8, mitochondrial [K03964]
  NDUFB9 (102746787): NADH dehydrogenase [ubiquinone] 1 beta subcomplex subunit 9 [K03965]
  NDUFB10 (102737068): NADH dehydrogenase [ubiquinone] 1 beta subcomplex subunit 10 [K03966]
  NDUFB11 (102732163): NADH dehydrogenase [ubiquinone] 1 beta subcomplex subunit 11, mitochondrial [K11351]
  NDUFS1 (102745264): NADH-ubiquinone oxidoreductase 75 kDa subunit, mitochondrial [K03934; EC 7.1.1.2]
  NDUFS2 (102733804): NADH dehydrogenase [ubiquinone] iron-sulfur protein 2, mitochondrial [K03935; EC 7.1.1.2]
  102729898: NADH dehydrogenase [ubiquinone] iron-sulfur protein 3, mitochondrial-like [K03936; EC 7.1.1.2]
  NDUFS4 (102742693): NADH dehydrogenase [ubiquinone] iron-sulfur protein 4, mitochondrial [K03937]
  102747789: NADH dehydrogenase [ubiquinone] iron-sulfur protein 5-like [K03938]
  NDUFS5 (102747596): NADH dehydrogenase [ubiquinone] iron-sulfur protein 5 [K03938]
  102729172: NADH dehydrogenase [ubiquinone] iron-sulfur protein 5 [K03938]
  102730433: NADH dehydrogenase [ubiquinone] iron-sulfur protein 5 [K03938]
  102739155: NADH dehydrogenase [ubiquinone] iron-sulfur protein 6, mitochondrial-like [K03939]
  NDUFS6 (102743648): NADH dehydrogenase [ubiquinone] iron-sulfur protein 6, mitochondrial [K03939]
  NDUFS7 (102732922): NADH dehydrogenase [ubiquinone] iron-sulfur protein 7, mitochondrial [K03940; EC 7.1.1.2]
  NDUFS8 (102729075): NADH dehydrogenase [ubiquinone] iron-sulfur protein 8, mitochondrial isoform X1 [K03941; EC 7.1.1.2]
  NDUFC1 (102735483): NADH dehydrogenase [ubiquinone] 1 subunit C1, mitochondrial [K03967]
  NDUFC2 (102726721): NADH dehydrogenase [ubiquinone] 1 subunit C2 [K03968]
  SDHA (102741714): succinate dehydrogenase [ubiquinone] flavoprotein subunit, mitochondrial [K00234; EC 1.3.5.1]
  SDHB (102748861): succinate dehydrogenase [ubiquinone] iron-sulfur subunit, mitochondrial [K00235; EC 1.3.5.1]
  SDHC (102736830): succinate dehydrogenase cytochrome b560 subunit, mitochondrial isoform X1 [K00236]
  102727267: succinate dehydrogenase cytochrome b560 subunit, mitochondrial-like [K00236]
  SDHD (102741370): succinate dehydrogenase [ubiquinone] cytochrome b small subunit, mitochondrial isoform X1 [K00237]
  UQCRFS1 (102733727): cytochrome b-c1 complex subunit Rieske, mitochondrial [K00411; EC 7.1.1.8]
  CYTB (4355831): cytochrome b [K00412]
  CYC1 (102743128): cytochrome c1, heme protein, mitochondrial [K00413]
  UQCRC1 (102730420): cytochrome b-c1 complex subunit 1, mitochondrial isoform X1 [K00414]
  UQCRC2 (102744846): cytochrome b-c1 complex subunit 2, mitochondrial [K00415]
  115939220: cytochrome b-c1 complex subunit 6, mitochondrial-like [K00416]
  102735630: cytochrome b-c1 complex subunit 6, mitochondrial [K00416]
  102737931: cytochrome b-c1 complex subunit 7 [K00417]
  102738291: LOW QUALITY PROTEIN: cytochrome b-c1 complex subunit 7-like [K00417]
  UQCRQ (102748757): cytochrome b-c1 complex subunit 8 [K00418]
  UQCR10 (102750828): cytochrome b-c1 complex subunit 9 [K00419]
  UQCR11 (102731913): cytochrome b-c1 complex subunit 10 [K00420]
  COX3 (4355830): cytochrome c oxidase subunit III [K02262]
  COX1 (4355828): cytochrome c oxidase subunit I [K02256; EC 7.1.1.9]
  COX2 (4355829): cytochrome c oxidase subunit II [K02261]
  COX4I1 (102739587): cytochrome c oxidase subunit 4 isoform 1, mitochondrial [K02263]
  COX4I2 (102726837): cytochrome c oxidase subunit 4 isoform 2, mitochondrial isoform X1 [K02263]
  COX5A (102737233): cytochrome c oxidase subunit 5A, mitochondrial [K02264]
  102739940: cytochrome c oxidase subunit 5A, mitochondrial [K02264]
  COX5B (102728825): cytochrome c oxidase subunit 5B, mitochondrial isoform X2 [K02265]
  102741669: cytochrome c oxidase subunit 6A1, mitochondrial [K02266]
  COX6A1 (102726230): cytochrome c oxidase subunit 6A1, mitochondrial [K02266]
  COX6A2 (102729404): cytochrome c oxidase subunit 6A2, mitochondrial [K02266]
  COX6B1 (102729372): cytochrome c oxidase subunit 6B1 [K02267]
  102739519: cytochrome c oxidase subunit 6B1-like [K02267]
  102739825: cytochrome c oxidase subunit 6B1-like [K02267]
  102733758: cytochrome c oxidase subunit 6B1-like [K02267]
  COX6B2 (102728289): cytochrome c oxidase subunit 6B2 [K02267]
  102727520: cytochrome c oxidase subunit 6B1-like [K02267]
  115937189: cytochrome c oxidase subunit 6C-like [K02268]
  COX6C (115938872): LOW QUALITY PROTEIN: cytochrome c oxidase subunit 6C-like [K02268]
  COX7A1 (102746063): cytochrome c oxidase subunit 7A1, mitochondrial [K02270]
  102735900: LOW QUALITY PROTEIN: cytochrome c oxidase subunit 7A-related protein, mitochondrial-like [K02270]
  COX7A2L (102727179): cytochrome c oxidase subunit 7A-related protein, mitochondrial [K02270]
  102728579: cytochrome c oxidase subunit 7A2, mitochondrial [K02270]
  COX7A2 (102750117): LOW QUALITY PROTEIN: uncharacterized protein LOC102750117 [K02270]
  COX7B2 (102738272): cytochrome c oxidase subunit 7B2, mitochondrial-like [K02271]
  COX7B (102748999): cytochrome c oxidase subunit 7B, mitochondrial [K02271]
  102751186: cytochrome c oxidase subunit 7C, mitochondrial [K02272]
  COX7C (102732026): cytochrome c oxidase subunit 7C, mitochondrial [K02272]
  102726815: cytochrome c oxidase subunit 8A, mitochondrial-like [K02273]
  COX8A (102746126): cytochrome c oxidase subunit 8A, mitochondrial [K02273]
  102734058: cytochrome c oxidase subunit 8A, mitochondrial-like [K02273]
  102726356: LOW QUALITY PROTEIN: ATP synthase subunit alpha, mitochondrial-like [K02132]
  ATP5F1B (102740273): ATP synthase subunit beta, mitochondrial [K02133; EC 7.1.2.2]
  ATP5F1C (102737409): ATP synthase subunit gamma, mitochondrial isoform X1 [K02136]
  102744842: LOW QUALITY PROTEIN: ATP synthase subunit gamma, mitochondrial-like [K02136]
  ATP5F1D (102731891): ATP synthase subunit delta, mitochondrial [K02134]
  ATP5F1E (102743740): ATP synthase subunit epsilon, mitochondrial [K02135]
  102737722: LOW QUALITY PROTEIN: ATP synthase subunit epsilon, mitochondrial-like [K02135]
  ATP6 (4355826): ATP synthase F0 subunit 6 [K02126]
  102749655: ATP synthase F(0) complex subunit B1, mitochondrial-like [K02127]
  ATP5PB (102741667): ATP synthase F(0) complex subunit B1, mitochondrial [K02127]
  ATP5MC1 (102737210): ATP synthase F(0) complex subunit C1, mitochondrial [K02128]
  ATP5MC3 (102748087): ATP synthase F(0) complex subunit C3, mitochondrial [K02128]
  102738284: ATP synthase F(0) complex subunit C2, mitochondrial [K02128]
  ATP5MC2 (102738632): ATP synthase F(0) complex subunit C2, mitochondrial isoform X1 [K02128]
  ATP5PD (102732723): ATP synthase subunit d, mitochondrial [K02138]
  ATP5PO (102747804): ATP synthase subunit O, mitochondrial [K02137]
  ATP5PO (102749060): ATP synthase subunit O, mitochondrial [K02137]
  102726045: ATP synthase-coupling factor 6, mitochondrial-like [K02131]
  102742800: ATP synthase-coupling factor 6, mitochondrial-like [K02131]
  102744084: ATP synthase-coupling factor 6, mitochondrial-like [K02131]
  ATP5PF (102746118): ATP synthase-coupling factor 6, mitochondrial [K02131]
  102733434: ATP synthase-coupling factor 6, mitochondrial-like [K02131]
  102729055: ATP synthase-coupling factor 6, mitochondrial-like [K02131]
  102733178: ATP synthase-coupling factor 6, mitochondrial-like [K02131]
  102745046: ATP synthase-coupling factor 6, mitochondrial-like [K02131]
  ATP8 (4355827): ATP synthase F0 subunit 8 [K02125]
  PINK1 (102739603): serine/threonine-protein kinase PINK1, mitochondrial [K05688; EC 2.7.11.1]
  MCU (102742377): calcium uniporter protein, mitochondrial [K20858]
  LRRK2 (102739535): leucine-rich repeat serine/threonine-protein kinase 2 [K08844; EC 2.7.11.1]
  HTRA2 (102732477): serine protease HTRA2, mitochondrial [K08669; EC 3.4.21.108]
  TRAP1 (102748607): heat shock protein 75 kDa, mitochondrial [K09488]
  102751218: voltage-dependent anion-selective channel protein 1-like [K05862]
  VDAC1 (102734457): voltage-dependent anion-selective channel protein 1 [K05862]
  VDAC2 (102747348): voltage-dependent anion-selective channel protein 2 [K15040]
  VDAC3 (102725835): voltage-dependent anion-selective channel protein 3 isoform X1 [K15041]
  SLC25A5 (102734685): ADP/ATP translocase 2 [K05863]
  SLC25A6 (102750278): ADP/ATP translocase 3 [K05863]
  SLC25A4 (102737381): ADP/ATP translocase 1 [K05863]
  SLC25A31 (102745503): ADP/ATP translocase 4 [K05863]
  PPIF (102744216): peptidyl-prolyl cis-trans isomerase F, mitochondrial [K09565; EC 5.2.1.8]
  102725978: cytochrome c [K08738]
  CYCS (102750923): cytochrome c [K08738]
  102726669: cytochrome c [K08738]
  APAF1 (102729908): apoptotic protease-activating factor 1 [K02084]
  CASP9 (102725545): caspase-9-like [K04399; EC 3.4.22.62]
  CASP3 (102735000): caspase-3 isoform X1 [K02187; EC 3.4.22.56]
  PARK7 (102746230): protein/nucleic acid deglycase DJ-1 [K05687; EC 3.5.1.124]
  BCL2L1 (102727356): bcl-2-like protein 1 [K04570]
  BAX (102729504): apoptosis regulator BAX-like isoform X1 [K02159]
  MFN1 (102733742): mitofusin-1 [K21356; EC 3.6.5.-]
  MFN2 (102729614): mitofusin-2 [K06030; EC 3.6.5.-]
  KIF5A (102729153): kinesin heavy chain isoform X1 [K10396; EC 5.6.1.3]
  KIF5C (102730586): kinesin heavy chain [K10396; EC 5.6.1.3]
  KIF5B (102739192): kinesin-1 heavy chain [K10396; EC 5.6.1.3]
  KLC3 (102729747): kinesin light chain 3 [K10407]
  KLC4 (102737687): kinesin light chain 4 isoform X2 [K10407]
  KLC1 (102747438): kinesin light chain 1 isoform X5 [K10407]
  KLC2 (102736693): kinesin light chain 2 [K10407]
  102743405: LOW QUALITY PROTEIN: tubulin alpha chain-like [K07374]
  TUBA8 (102731699): tubulin alpha-8 chain isoform X1 [K07374]
  TUBA4A (102746509): tubulin alpha-4A chain [K07374]
  102731290: tubulin alpha-8 chain [K07374]
  TUBAL3 (102749267): tubulin alpha chain-like 3 isoform X2 [K07374]
  102739419: tubulin alpha-3 chain [K07374]
  102739727: tubulin alpha-3 chain [K07374]
  102742040: tubulin alpha-1C chain [K07374]
  102729798: LOW QUALITY PROTEIN: tubulin alpha-1A chain [K07374]
  TUBB3 (102734540): tubulin beta-3 chain [K07375]
  TUBB1 (102745281): tubulin beta-1 chain [K07375]
  TUBB (102731055): tubulin beta chain [K07375]
  TUBB4A (102732430): tubulin beta-4A chain [K07375]
  102725609: tubulin beta-2B chain-like [K07375]
  TUBB2B (102726107): tubulin beta-2B chain [K07375]
  102742056: LOW QUALITY PROTEIN: tubulin beta chain-like [K07375]
  TUBB4B (102733681): tubulin beta-4B chain [K07375]
  TUBB6 (102743884): tubulin beta-6 chain isoform X1 [K07375]
  TP53 (102726420): cellular tumor antigen p53 [K04451]
  DUSP1 (102740993): dual specificity protein phosphatase 1 [K21278; EC 3.1.3.16, 3.1.3.48]
  NFE2L2 (102737132): nuclear factor erythroid 2-related factor 2 isoform X2 [K05638]
  TXN (102746119): thioredoxin [K03671]
  102736343: thioredoxin-like isoform X1 [K03671]
  TXN2 (102735819): thioredoxin, mitochondrial [K03671]
  DAXX (102730761): death domain-associated protein 6 isoform X1 [K02308]
  MAP3K5 (102738241): mitogen-activated protein kinase kinase kinase 5 [K04426; EC 2.7.11.25]
  MAPK8 (102739504): mitogen-activated protein kinase 8 isoform X1 [K04440; EC 2.7.11.24]
  MAPK10 (102733548): mitogen-activated protein kinase 10 isoform X1 [K04440; EC 2.7.11.24]
  SOD1 (102750662): superoxide dismutase [Cu-Zn] [K04565; EC 1.15.1.1]
  KEAP1 (102751053): kelch-like ECH-associated protein 1 [K10456]

Compounds on the reference map, across all species
ATP; Oxygen; ADP; Orthophosphate; Diphosphate; AMP; Hydrogen peroxide; Manganese; Calcium cation; L-Tyrosine; Diacylglycerol; Adenosine; 3,4-Dihydroxy-L-phenylalanine; 3',5'-Cyclic AMP; Superoxide; D-myo-Inositol 1,4,5-trisphosphate; Dopamine; 3,4-Dihydroxyphenylacetaldehyde; 1-Methyl-4-phenyl-1,2,3,6-tetrahydropyridine; Rotenone; 1-Methyl-4-phenylpyridinium; Paraquat; Maneb; Hydroxyl radical; Dopamine quinone; Reactive oxygen species

Related pathways
  Oxidative phosphorylation; Tyrosine metabolism; Proteasome; Calcium signaling pathway; Ubiquitin mediated proteolysis; Mitophagy - animal; Protein processing in endoplasmic reticulum; Apoptosis; Dopaminergic synapse
